EMBL GEMs Sediminibacillus albus CGMCC 1 6502: Pyruvate metabolism
Organism: Sediminibacillus albus CGMCC 1 6502
9 reactions and 8 genes.
The model file names no subsystems; reactions are grouped by the subsystem or pathway that their identifiers have in BiGG, VMH, KEGG or MetaCyc, so a group may be only a fragment of its pathway.

1. Acetate kinase, EC 2.7.2.15
   Acetate + ATP <=> Acetyl phosphate + ADP  (cytosol)
   Genes: WP_093216204.1

2. Phosphotransacetylase, EC 2.3.1.8
   Acetyl-CoA + Phosphate <=> Acetyl phosphate + CoA  (cytosol)
   Genes: WP_093213812.1

3. Acetyl-CoA synthetase, EC 6.2.1.1
   Acetate + ATP + CoA => Acetyl-CoA + AMP + Diphosphate  (cytosol)
   Genes: WP_093210510.1 or WP_093214603.1 or (WP_093214603.1 and WP_093215446.1)

4. Lactate racemase, EC 5.1.2.1
   L-Lactate <=> D-Lactate  (cytosol)

5. D-lactate dehydrogenase, EC 1.1.1.28
   D-Lactate + NAD+ <=> H+ + NADH + Pyruvate  (cytosol)

6. D-Lactaldehyde NAD+ oxidoreductase (glutathione-formylating)
   Reduced glutathione + D-Lactaldehyde + NAD+ <=> H+ + (R)-S-Lactoylglutathione + NADH  (cytosol)

7. Oxaloacetate decarboxylase, EC 4.1.1.3
   H+ + Oxaloacetate => CO2 + Pyruvate  (cytosol)
   Genes: WP_093210518.1

8. Alcohol dehydrogenase  reverse rxn  acetaldehyde   ethanol, EC 1.1.1.71
   Acetaldehyde + H+ + NADH => Ethanol + NAD+  (cytosol)
   Genes: WP_093211132.1 or WP_093214159.1

9. Alcohol dehydrogenase (ethanol), EC 1.1.1.71
   Ethanol + NAD+ <=> Acetaldehyde + H+ + NADH  (cytosol)
   Genes: WP_093211132.1 or WP_093214159.1